One subsystem of AGORA2 Streptococcus massiliensis DSM 18628, a genome-scale metabolic model of Streptococcus massiliensis DSM 18628, version 2.01: 4 reactions and 4 genes.

- D-Glutamate ⇌ L-glutamate in the cytosol. glutamate racemase (EC 5.1.1.3), encoded by A3I3_RS0100265.
- ATP + L-glutamate + Ammonium → ADP + L-glutamine + H+ + phosphate in the cytosol. Glutamine Synthetase (EC 6.3.1.2), encoded by A3I3_RS0105810.
- 2 L-glutamate + NADP+ ⇌ 2-Oxoglutarate + L-glutamine + H+ + NADPH in the cytosol. L-Glutamate:NADP+ oxidoreductase (transaminating) (EC 1.4.1.13), encoded by unknown gene and A3I3_RS0104855.
- L-glutamate + H2O + NADP+ ⇌ 2-Oxoglutarate + H+ + NADPH + Ammonium in the cytosol. glutamate dehydrogenase (NADP) (EC 1.4.1.4), encoded by A3I3_RS0108155.

Subsystem: Glutamate metabolism